Solute transport > carrier-mediated transport > MFS superfamily > DHA-1 family > metal chelator transporter (TCR)
Durio zibethinus, MapMan bin assignment (PLAZA 5.0)

Identifier: 24.2.2.2.2
Parent bin: Solute transport > carrier-mediated transport > MFS superfamily > DHA-1 family

Genes assigned to this bin (4):
Duzib041G0386, Duzib116G0779, Duzib132G0281, Duzib248G1057
